Dlx3
Organism: Mus musculus (translated from human by orthology)
Identifier: Q64205
Protein name: Homeobox protein DLX-3

Regulation collected from pathway and interaction resources:
1. Prkaca (cAMP-dependent protein kinase catalytic subunit alpha) acts on Dlx3 [PhosphoSite, iPTMnet; PMID 24924519]
2. Prkca activates (majority of sources) or inhibits Dlx3 [HPRD, HPRD-phos, PhosphoPoint, PhosphoSite, SIGNOR, Wang, iPTMnet; PMID 11343707]
3. Smad1 (SMAD family member 1) induces transcription of Dlx3 [GEREDB, TFactS; PMID 11788714]
4. Smad4 (SMAD family member 4) induces transcription of Dlx3 [GEREDB, TFactS; PMID 11788714]
5. Smad5 (SMAD family member 5) induces transcription of Dlx3 [ExTRI, NTNU.Curated; PMID 24647893]
6. Phosphorylation at Ser10 by Prkaca [PhosphoSite]
7. Phosphorylation at Thr134 by Prkca [SIGNOR; PMID 11343707]; Prkca [HPRD, KEA, SIGNOR; PMID 11343707]
8. Phosphorylation at Ser137 by Prkca [HPRD, KEA; PMID 11343707]
9. Phosphorylation at Ser138 by Prkca [PhosphoSite, SIGNOR; PMID 11343707]; Prkca [HPRD, KEA, SIGNOR; PMID 11343707]
10. Phosphorylation at Ser182 by Prkca [HPRD, KEA; PMID 11343707]